Pathway: Arginine biosynthesis - Halomonas piscis
KEGG pathway hpis00220
Organism: Halomonas piscis (Prokaryotes > Bacteria > other Gammaproteobacteria > Halomonas)
The steps and any description are KEGG's general ones. This genome's genes are matched to them by orthology.
Class: Metabolism > Amino acid metabolism

## Ornithine biosynthesis, glutamate => ornithine (module M00028, complete in this genome)
Step 1: L-Glutamate => N-Acetyl-L-glutamate. Acetyl-CoA + L-Glutamate <=> CoA + N-Acetyl-L-glutamate (R00259, EC 2.3.1.1). Catalysed by glutamate N-acetyltransferase / amino-acid N-acetyltransferase: argJ (P1P91_07145); amino-acid N-acetyltransferase: argA (P1P91_11565).
Step 2: N-Acetyl-L-glutamate => N-Acetyl-L-glutamate 5-phosphate. ATP + N-Acetyl-L-glutamate <=> ADP + N-Acetyl-L-glutamate 5-phosphate (R02649, EC 2.7.2.8). Catalysed by acetylglutamate kinase: argB (P1P91_03450).
Step 3: N-Acetyl-L-glutamate 5-phosphate => N-Acetyl-L-glutamate 5-semialdehyde. N-Acetyl-L-glutamate 5-semialdehyde + Orthophosphate + NADP+ <=> N-Acetyl-L-glutamate 5-phosphate + NADPH + H+ (R03443, EC 1.2.1.38). Catalysed by N-acetyl-gamma-glutamyl-phosphate reductase: argC (P1P91_00560).
Step 4: N-Acetyl-L-glutamate 5-semialdehyde => N-Acetylornithine. N-Acetylornithine + 2-Oxoglutarate <=> N-Acetyl-L-glutamate 5-semialdehyde + L-Glutamate (R02283, EC 2.6.1.11). Catalysed by acetylornithine/N-succinyldiaminopimelate aminotransferase: P1P91_04955.
Step 5: N-Acetylornithine => L-Ornithine. N-Acetylornithine + H2O <=> Acetate + L-Ornithine (R00669, EC 3.5.1.16). Catalysed by acetylornithine deacetylase: argE (P1P91_02510), argE (P1P91_05030). Alternatively: N-Acetylornithine + L-Glutamate <=> L-Ornithine + N-Acetyl-L-glutamate (R02282, EC 2.3.1.35). Catalysed by glutamate N-acetyltransferase / amino-acid N-acetyltransferase: argJ.

## Arginine biosynthesis, ornithine => arginine (module M00844, complete in this genome)
Step 1: Carbamoyl phosphate + L-Ornithine => L-Citrulline. Carbamoyl phosphate + L-Ornithine <=> Orthophosphate + L-Citrulline (R01398, EC 2.1.3.3). Catalysed by ornithine carbamoyltransferase: argF (P1P91_10180).
Step 2: L-Citrulline + L-Aspartate => N-(L-Arginino)succinate. ATP + L-Citrulline + L-Aspartate <=> AMP + Diphosphate + N-(L-Arginino)succinate (R01954, EC 6.3.4.5). Catalysed by argininosuccinate synthase: P1P91_08955.
Step 3: N-(L-Arginino)succinate => L-Arginine + Fumarate. N-(L-Arginino)succinate <=> Fumarate + L-Arginine (R01086, EC 4.3.2.1). Catalysed by argininosuccinate lyase: argH (P1P91_01570).

## Ornithine-ammonia cycle (module M00978, partly present)
Step 1: Ammonia => L-Glutamine. ATP + L-Glutamate + Ammonia <=> ADP + Orthophosphate + L-Glutamine (R00253, EC 6.3.1.2). Catalysed by glutamine synthetase: glnA (P1P91_02485).
Step 2: L-Glutamine => Carbamoyl phosphate. 2 ATP + L-Glutamine + HCO3- + H2O <=> 2 ADP + Orthophosphate + L-Glutamate + Carbamoyl phosphate (R00575, EC 6.3.5.5). Catalysed by carbamoyl-phosphate synthase large subunit: carB (P1P91_02800); carbamoyl-phosphate synthase small subunit: carA (P1P91_02795).
Step 3: Carbamoyl phosphate => L-Citrulline. Reaction R01398 (argF), as in step 1 of module M00844.
Step 4: L-Citrulline => N-(L-Arginino)succinate. Reaction R01954 (P1P91_08955), as in step 2 of module M00844.
Step 5: N-(L-Arginino)succinate => L-Arginine. Reaction R01086 (argH), as in step 3 of module M00844.
Step 6: L-Arginine => CO2 + Ammonia. Reaction R13308. No gene is listed for this step.

## Further reactions
* N-Acetyl-L-citrulline => L-Citrulline. N-Acetyl-L-citrulline + H2O <=> Acetate + L-Citrulline (R09107, EC 3.5.1.16). Catalysed by acetylornithine deacetylase: argE.
* L-Glutamate <=> Ammonia. L-Glutamate + NAD+ + H2O <=> 2-Oxoglutarate + Ammonia + NADH + H+ (R00243, EC 1.4.1.2). Catalysed by glutamate dehydrogenase: P1P91_11045.
* L-Glutamate <=> Ammonia. L-Glutamate + NADP+ + H2O <=> 2-Oxoglutarate + Ammonia + NADPH + H+ (R00248, EC 1.4.1.4). Catalysed by glutamate dehydrogenase (NADP+): gdhA (P1P91_10050).
* L-Glutamine => Ammonia. L-Glutamine + H2O <=> L-Glutamate + Ammonia (R00256, EC 6.3.5.5). Catalysed by carbamoyl-phosphate synthase large subunit: carB; carbamoyl-phosphate synthase small subunit: carA.
* 2-Oxoglutarate => L-Glutamate. L-Alanine + 2-Oxoglutarate <=> Pyruvate + L-Glutamate (R00258, EC 2.6.1.2). Catalysed by alanine-synthesizing transaminase: P1P91_11000.
* 2-Oxoglutarate => L-Glutamate. L-Aspartate + 2-Oxoglutarate <=> Oxaloacetate + L-Glutamate (R00355, EC 2.6.1.1). Catalysed by aspartate aminotransferase: P1P91_09385.

## Compounds on the reference map, across all species
CO2; Ammonia; L-Glutamate; 2-Oxoglutarate; L-Aspartate; L-Arginine; L-Glutamine; L-Ornithine; Urea; Fumarate; Carbamoyl phosphate; L-Citrulline; N-Acetylornithine; N-Acetyl-L-glutamate; Urea-1-carboxylate; N-Acetyl-L-glutamate 5-semialdehyde; N-(L-Arginino)succinate; N-Acetyl-L-glutamate 5-phosphate; N-Acetyl-L-citrulline; LysW-L-glutamate; LysW-L-glutamyl 5-phosphate; LysW-L-glutamate 5-semialdehyde; LysW-L-ornithine

## Modules complete in this genome
* Ornithine biosynthesis, glutamate => ornithine (M00028)
* Arginine biosynthesis, ornithine => arginine (M00844)

## Related pathways
* Citrate cycle (TCA cycle); Pyrimidine metabolism; Alanine, aspartate and glutamate metabolism; Arginine and proline metabolism; D-Amino acid metabolism; Nitrogen metabolism
